AMP biosynthesis via salvage pathway in Sinimarinibacterium flocculans

Class: Purine metabolism. Proteins placed by automatic annotation (unreviewed entries).

Sub-pathway: AMP from ADP
Step 1 of 1: adenylate kinase (EC 2.7.4.3). Genes: adk (C8D93_103145, A0A318EAR3)
  AMP + ATP = 2 ADP [RHEA:12973]
